L-lysine biosynthesis via DAP pathway in Marinobacter salinexigens

Class: Amino-acid biosynthesis. Proteins placed by automatic annotation (unreviewed entries).

Sub-pathway: (S)-tetrahydrodipicolinate from L-aspartate
Step 1 of 4: aspartate kinase (EC 2.7.2.4). Genes: FWJ25_10045 (A0A5B0VIL3)
  L-aspartate + ATP = 4-phospho-L-aspartate + ADP [RHEA:23776]
Step 2 of 4: aspartate-semialdehyde dehydrogenase (EC 1.2.1.11). Genes: asd (FWJ25_07050, A0A5B0VL47)
  L-aspartate 4-semialdehyde + phosphate + NADP(+) = 4-phospho-L-aspartate + NADPH + H(+) [RHEA:24284]
Step 3 of 4: 4-hydroxy-tetrahydrodipicolinate synthase (EC 4.3.3.7). Genes: dapA (FWJ25_06485, A0A5B0VKC2)
  L-aspartate 4-semialdehyde + pyruvate = (2S,4S)-4-hydroxy-2,3,4,5-tetrahydrodipicolinate + H2O + H(+) [RHEA:34171]
Step 4 of 4: 4-hydroxy-tetrahydrodipicolinate reductase (EC 1.17.1.8). Genes: dapB (FWJ25_01235, A0A5B0VMH1)
  (S)-2,3,4,5-tetrahydrodipicolinate + NAD(+) + H2O = (2S,4S)-4-hydroxy-2,3,4,5-tetrahydrodipicolinate + NADH + H(+) [RHEA:35323]
  (S)-2,3,4,5-tetrahydrodipicolinate + NADP(+) + H2O = (2S,4S)-4-hydroxy-2,3,4,5-tetrahydrodipicolinate + NADPH + H(+) [RHEA:35331]

Sub-pathway: LL-2,6-diaminopimelate from (S)-tetrahydrodipicolinate (succinylase route)
Step 1 of 3: 2,3,4,5-tetrahydropyridine-2,6-dicarboxylate N-succinyltransferase (EC 2.3.1.117). Genes: dapD (FWJ25_17150, A0A5B0V9P2)
  (S)-2,3,4,5-tetrahydrodipicolinate + succinyl-CoA + H2O = (S)-2-succinylamino-6-oxoheptanedioate + CoA [RHEA:17325]
Step 3 of 3: succinyl-diaminopimelate desuccinylase (EC 3.5.1.18). Genes: dapE (FWJ25_17145, A0A5B0VAC0)
  N-succinyl-(2S,6S)-2,6-diaminopimelate + H2O = (2S,6S)-2,6-diaminopimelate + succinate [RHEA:22608]

Sub-pathway: DL-2,6-diaminopimelate from LL-2,6-diaminopimelate
Step 1 of 1: diaminopimelate epimerase (EC 5.1.1.7). Genes: dapF (FWJ25_14495, A0A5B0VEE1)
  (2S,6S)-2,6-diaminopimelate = meso-2,6-diaminopimelate [RHEA:15393]

Sub-pathway: L-lysine from DL-2,6-diaminopimelate
Step 1 of 1: diaminopimelate decarboxylase (EC 4.1.1.20). Genes: lysA (FWJ25_14490, A0A5B0VCJ6)
  meso-2,6-diaminopimelate + H(+) = L-lysine + CO2 [RHEA:15101]
